# Nutrient uptake > iron uptake > iron storage > VIT-type iron transporter

Organism: Galdieria sulphuraria
Source: MapMan bin assignment (Mercator4 X4, Ensembl Plants 39)

Genes assigned to this bin (1):
- Gasu_31720 (vacuolar iron transporter 1)

Identifier: 25.4.5.3
Parent bin: Nutrient uptake > iron uptake > iron storage
